Organism: Chitinophaga skermanii. Proteins placed by automatic annotation (unreviewed entries).

Other members. Genes: efp (LX64_04310, A0A327Q7I1)

Pathway: polypeptide chain elongation (protein biosynthesis) in Chitinophaga skermanii.
